Threonine biosynthesis in Aeoliella mucimassa Pan181

Genome GCF_007748035.1 (Planctomycetota); 2 of 3 orthologous groups present.

- SrkA, Homoserine kinase (COG2334; EC 2.7.1.39): Pan181_RS13745 (WP_197528337.1, 341 aa)
  L-homoserine + ATP = O-phospho-L-homoserine + ADP + H(+)
- ThrC, Threonine synthase (COG0498; EC 4.2.3.1): Pan181_RS12260 (WP_231943825.1, 470 aa)
  O-phospho-L-homoserine + H2O = L-threonine + phosphate
Not found in this genome: ThrB (COG0083)
